L-leucine biosynthesis in Amphibacillus xylanus NBRC 15112

Class: Amino-acid biosynthesis. Proteins placed by automatic annotation (unreviewed entries).

Sub-pathway: L-leucine from 3-methyl-2-oxobutanoate
Step 1 of 4: 2-isopropylmalate synthase (EC 2.3.3.13). Genes: leuA (AXY_16480, K0IZ03)
  3-methyl-2-oxobutanoate + acetyl-CoA + H2O = (2S)-2-isopropylmalate + CoA + H(+) [RHEA:21524]
Step 2 of 4: 3-isopropylmalate dehydratase (EC 4.2.1.33). Genes: leuC (AXY_16500, K0J3P8), leuD (AXY_16510, K0J7Q6)
  (2R,3S)-3-isopropylmalate = (2S)-2-isopropylmalate [RHEA:32287]
Step 3 of 4: 3-isopropylmalate dehydrogenase (EC 1.1.1.85). Genes: leuB (AXY_16490, K0J4S1)
  (2R,3S)-3-isopropylmalate + NAD(+) = 4-methyl-2-oxopentanoate + CO2 + NADH [RHEA:32271]
Step 4 of 4: branched-chain-amino-acid transaminase (EC 2.6.1.42). Genes: ilvE (AXY_13380, K0IY87)
  L-leucine + 2-oxoglutarate = 4-methyl-2-oxopentanoate + L-glutamate [RHEA:18321]
  L-valine + 2-oxoglutarate = 3-methyl-2-oxobutanoate + L-glutamate [RHEA:24813]
  L-isoleucine + 2-oxoglutarate = (S)-3-methyl-2-oxopentanoate + L-glutamate [RHEA:24801]
